Cell cycle organisation > mitosis and meiosis > sister chromatid separation > cohesin loading > SCC2-SCC4 adherin complex > adherin (SCC2)
Calamus simplicifolius, MapMan bin assignment (PLAZA 5.0)

Identifier: 13.3.4.2.1.1
Parent bin: Cell cycle organisation > mitosis and meiosis > sister chromatid separation > cohesin loading > SCC2-SCC4 adherin complex

Genes assigned to this bin (1):
- CALSI_Maker00013263
